Organism: Zea mays B73
Source: MaizeGDB_E2P2_B73 E2P2 pathway table (computationally predicted pathway/genome database)

Reaction steps:
1. S-adenosyl-L-methionine + 26,27-dehydrozymosterol => 24-alkyl sterol 1 + S-adenosyl-L-homocysteine (EC 2.1.1.43)
   enzyme: [histone H3]-lysine(4) N-trimethyltransferase, encoded by Zm00001eb002880, Zm00001eb004690, Zm00001eb005310, Zm00001eb014730, Zm00001eb038540, Zm00001eb038640, Zm00001eb040090, Zm00001eb041060, Zm00001eb042640, Zm00001eb044040, Zm00001eb048280, Zm00001eb053980, Zm00001eb069580, Zm00001eb075120, Zm00001eb076530, Zm00001eb082920, Zm00001eb083170, Zm00001eb095700, Zm00001eb096860, Zm00001eb097830, Zm00001eb098590, Zm00001eb104540, Zm00001eb104980, Zm00001eb107850, Zm00001eb119830, Zm00001eb122250, Zm00001eb122590, Zm00001eb132780, Zm00001eb137800, Zm00001eb142610, Zm00001eb150160, Zm00001eb158060, Zm00001eb159360, Zm00001eb159370, Zm00001eb171790, Zm00001eb175610, Zm00001eb178710, Zm00001eb184480, Zm00001eb185000, Zm00001eb188560, Zm00001eb189210, Zm00001eb190260, Zm00001eb216690, Zm00001eb227910, Zm00001eb230520, Zm00001eb243610, Zm00001eb245990, Zm00001eb252300, Zm00001eb271490, Zm00001eb291310, Zm00001eb303540, Zm00001eb306280, Zm00001eb308480, Zm00001eb309540, Zm00001eb320090, Zm00001eb337050, Zm00001eb338670, Zm00001eb352310, Zm00001eb359430, Zm00001eb362400, Zm00001eb363830, Zm00001eb366280, Zm00001eb377980, Zm00001eb382360, Zm00001eb393160, Zm00001eb393760, Zm00001eb394820, Zm00001eb396070, Zm00001eb406010, Zm00001eb410840, Zm00001eb413080, Zm00001eb413710, Zm00001eb414720, Zm00001eb419290, Zm00001eb427860
2. S-adenosyl-L-methionine + 26,27-dehydrozymosterol + methanol + H+ => 24-alkyl sterol 2 + S-adenosyl-L-homocysteine + a methyl group
   no enzyme is linked to this step in the database
3. S-adenosyl-L-methionine + 26,27-dehydrozymosterol + methanol + H+ => 26-hydroxy-27-methyl-zymosterol + S-adenosyl-L-homocysteine + a methyl group
   no enzyme is linked to this step in the database

Genes (75): Zm00001eb002880, Zm00001eb004690, Zm00001eb005310, Zm00001eb014730, Zm00001eb038540, Zm00001eb038640, Zm00001eb040090, Zm00001eb041060, Zm00001eb042640, Zm00001eb044040, Zm00001eb048280, Zm00001eb053980, Zm00001eb069580, Zm00001eb075120, Zm00001eb076530, Zm00001eb082920, Zm00001eb083170, Zm00001eb095700, Zm00001eb096860, Zm00001eb097830, Zm00001eb098590, Zm00001eb104540, Zm00001eb104980, Zm00001eb107850, Zm00001eb119830, Zm00001eb122250, Zm00001eb122590, Zm00001eb132780, Zm00001eb137800, Zm00001eb142610, Zm00001eb150160, Zm00001eb158060, Zm00001eb159360, Zm00001eb159370, Zm00001eb171790, Zm00001eb175610, Zm00001eb178710, Zm00001eb184480, Zm00001eb185000, Zm00001eb188560, Zm00001eb189210, Zm00001eb190260, Zm00001eb216690, Zm00001eb227910, Zm00001eb230520, Zm00001eb243610, Zm00001eb245990, Zm00001eb252300, Zm00001eb271490, Zm00001eb291310, Zm00001eb303540, Zm00001eb306280, Zm00001eb308480, Zm00001eb309540, Zm00001eb320090, Zm00001eb337050, Zm00001eb338670, Zm00001eb352310, Zm00001eb359430, Zm00001eb362400, Zm00001eb363830, Zm00001eb366280, Zm00001eb377980, Zm00001eb382360, Zm00001eb393160, Zm00001eb393760, Zm00001eb394820, Zm00001eb396070, Zm00001eb406010, Zm00001eb410840, Zm00001eb413080, Zm00001eb413710, Zm00001eb414720, Zm00001eb419290, Zm00001eb427860

Pathway name: 26,27-dehydrozymosterol metabolism

Identifier: PWY-6424
Synonyms: C24-alkyl sterol turnover
Pathway class: Sterol Biosynthesis
Evidence in the reference record: computational

Summary (from the reference record of this pathway):
Phytosterols are ancient molecules in plants; they are part of the cell membrane architectural components. The specific structural feature of phytosterols are the 24-alkyl group in the sterol side chain [PMID 11111078]. This has evolved into more complex forms from single cellular organisms to vascular plants. Fungi, algae and protozoa, synthesize 24β- methyl sterols or ergosterols, plants synthesize 24 α- ethyl sterols like sitosterols. Alkyl steroids have immense variation in the structures in nature and only small fractions of them have been identified [PMID 19818974]. The sterol methylations are catalyzed by (S)-adenosyl-L-methionine: Delta(24)-sterol methyl transferase (SMT). Animal systems do not have these enzymes. Several fungi and plant SMT's have been cloned and extensively characterized [PMID 9208946]. The transformation of olefins into structurally variable C-methylated products by SMT's are complex and under investigations for over 50 years. Although SMT's from lower organisms and plants appear to be distinct their mechanistic behavior and mode of sterol transformation appears to be similar [PMID 12946407]. In this pathway, the SMT isoforms SMT2-1 and SMT2-2 show differential expression in distinct developmental stages, such as flowering and seed development, where SMT2-2 levels during seed development are higher than SMT2-1 and SMT1. This indicates the genes of the SMT's have undergone divergent evolution. The authors of this study hypothesize that the primitive SMT gene to have been bifunctional and catalytically promiscuous [PMID 19818974].
